# Vesicle trafficking > post-Golgi trafficking > clathrin coated vesicle (CCV) machinery > TPLATE cargo co-adaptor complex > component CAP1/ECA4

Organism: Brachypodium distachyon
Source: MapMan bin assignment (PLAZA 5.0)

Genes assigned to this bin (1):
- LOC100829426 (putative clathrin assembly protein At2g25430)

Identifier: 22.3.1.7.6
Parent bin: Vesicle trafficking > post-Golgi trafficking > clathrin coated vesicle (CCV) machinery > TPLATE cargo co-adaptor complex
